Formaldehyde assimilation via RuMP pathway in Priestia megaterium QM B1551

Class: One-carbon metabolism. Proteins placed by automatic annotation (unreviewed entries).

Sub-pathway: D-fructose 6-phosphate from D-ribulose 5-phosphate and formaldehyde
Step 1 of 2: 3-hexulose-6-phosphate synthase (EC 4.1.2.43). Genes: hxlA (BMQ_1538, D5E1M0), hxlA (BMQ_0891, D5E240)
  D-ribulose 5-phosphate + formaldehyde = D-arabino-hex-3-ulose 6-phosphate [RHEA:25201]
